D-alanine biosynthesis in Roseovarius tolerans

Class: Amino-acid biosynthesis. Proteins placed by automatic annotation (unreviewed entries).

Sub-pathway: D-alanine from L-alanine
Step 1 of 1: alanine racemase (EC 5.1.1.1). Genes: alr (ROTO_10120, A0A0L6CYG2)
  L-alanine = D-alanine [RHEA:20249]
